MapMan bin: Protein homeostasis > ubiquitin-proteasome system > ubiquitin-fold protein conjugation > ubiquitin conjugation (ubiquitylation) > ubiquitin-ligase E3 activities > RBR-type E3 ligase activities
Species: Ceratophyllum demersum
Database: MapMan bin assignment (PLAZA 5.0)
Identifier: 19.2.2.1.4.4
Parent bin: Protein homeostasis > ubiquitin-proteasome system > ubiquitin-fold protein conjugation > ubiquitin conjugation (ubiquitylation) > ubiquitin-ligase E3 activities
Child terms with annotated genes: Protein homeostasis > ubiquitin-proteasome system > ubiquitin-fold protein conjugation > ubiquitin conjugation (ubiquitylation) > ubiquitin-ligase E3 activities > RBR-type E3 ligase activities > E3 ubiquitin ligase (RBR-Ariadne) (7); Protein homeostasis > ubiquitin-proteasome system > ubiquitin-fold protein conjugation > ubiquitin conjugation (ubiquitylation) > ubiquitin-ligase E3 activities > RBR-type E3 ligase activities > E3 ubiquitin ligase (RBR-Helicase) (2); Protein homeostasis > ubiquitin-proteasome system > ubiquitin-fold protein conjugation > ubiquitin conjugation (ubiquitylation) > ubiquitin-ligase E3 activities > RBR-type E3 ligase activities > plant-specific E3 ubiquitin ligase (RSL/RFA) (2)

Protein homeostasis > ubiquitin-proteasome system > ubiquitin-fold protein conjugation > ubiquitin conjugation (ubiquitylation) > ubiquitin-ligase E3 activities > RBR-type E3 ligase activities > E3 ubiquitin ligase (RBR-Ariadne) (7):
CDE02G2846, CDE02G3725, CDE04G1403, CDE04G1954, CDE04G3385, CDE07G0107, CDE09G0511

Protein homeostasis > ubiquitin-proteasome system > ubiquitin-fold protein conjugation > ubiquitin conjugation (ubiquitylation) > ubiquitin-ligase E3 activities > RBR-type E3 ligase activities > E3 ubiquitin ligase (RBR-Helicase) (2):
- CDE10G0712
- CDE10G1216

Protein homeostasis > ubiquitin-proteasome system > ubiquitin-fold protein conjugation > ubiquitin conjugation (ubiquitylation) > ubiquitin-ligase E3 activities > RBR-type E3 ligase activities > plant-specific E3 ubiquitin ligase (RSL/RFA) (2):
CDE02G2449, CDE06G0707
